# Starch and sucrose metabolism - Peptostreptococcaceae bacterium oral taxon 929
KEGG pathway pbq00500
Organism: Peptostreptococcaceae bacterium oral taxon 929 (Prokaryotes > Bacteria > Clostridia > unclassified Peptostreptococcaceae)
Genes are placed on KEGG's reference pathway by orthology. The organism may not use every step.
Only part of this genome's gene assignments is listed here.
Class: Metabolism > Carbohydrate metabolism

## Reactions
* ADP-glucose => Amylose. ADP-glucose + Amylose <=> ADP + Amylose (R02421, EC 2.4.1.21). Catalysed by starch synthase: C3V37_03820.
* D-Glucose 1-phosphate => UDP-glucose. UTP + D-Glucose 1-phosphate <=> Diphosphate + UDP-glucose (R00289, EC 2.7.7.9). Catalysed by UTP--glucose-1-phosphate uridylyltransferase: galU (C3V37_03215).
* Starch => D-Glucose 1-phosphate. Starch + Orthophosphate <=> Amylose + D-Glucose 1-phosphate (R02111, EC 2.4.1.1). Catalysed by 4-alpha-glucanotransferase: C3V37_06640.
* D-Glucose 1-phosphate <=> D-Glucose 6-phosphate (R08639, EC 5.4.2.2). Catalysed by phosphoglucomutase: C3V37_00260.
* D-Glucose 6-phosphate <=> D-Fructose 6-phosphate (R00771, EC 5.3.1.9). Catalysed by glucose-6-phosphate isomerase: C3V37_04615.
* Maltose => D-Glucose + Amylose. Amylose + n D-Glucose <=> n Maltose (R05196, EC 2.4.1.25). Catalysed by 4-alpha-glucanotransferase: C3V37_06640.
